Target: Sdk2
Organism: Rattus norvegicus (translated from human by orthology)
Evidence: text mining, prediction, high-throughput screens or automatic expansion of pathway diagrams; not curated as such by hand
Identifier: A0A0G2K999

Text-mined or predicted regulation:
1. Transcription factors without a cited paper, each regulates transcription of Sdk2: A0A0G2JSI8, A6HC66, A6HL66, A6IHA5, A6K4S7, Ascl1, B0BMU5, Bmal1, Clock, Hsf1, Max, Mbd3, Nr3c1, Relb, Snai2, Twist1, Znf143 [ReMap, DoRothEA confidence D]; A0A8I5ZMQ8, Esr1, Foxp1, Prdm14, Tfap2c, Zfp263 [PAZAR, ReMap, DoRothEA confidence B]; A6IHU9, Egr1, Ets1, Fos, Foxa1, Hnf4a, Mitf, Tal1 [PAZAR, DoRothEA confidence D]; Gata3 [ARACNe-GTEx, PAZAR, DoRothEA confidence D]; Nr2f1 [ARACNe-GTEx, ReMap, DoRothEA confidence C]; Tp53 [HOCOMOCO, PAZAR, DoRothEA confidence C]